Prephenate biosynthesis in Rhodotorula toruloides

Class: Metabolic intermediate biosynthesis. Proteins placed by automatic annotation (unreviewed entries).

Sub-pathway: prephenate from chorismate
Step 1 of 1: chorismate mutase (EC 5.4.99.5). Genes: FGENESH: predicted gene_11.12 (BN2166_0055160, A0A0K3CMF1)
  chorismate = prephenate [RHEA:13897]
